Glyma.13G149500 targets
Glycine max, PlantRegMap

Method: promoter motif matches that lie in conserved elements or pass the FunTFBS conservation filter

Targets with a functional binding site (FunTFBS) (23):
Glyma.01G075700, Glyma.01G140000, Glyma.01G228700, Glyma.02G038600, Glyma.03G188100, Glyma.05G155300, Glyma.06G176300, Glyma.06G281900, Glyma.07G045700, Glyma.07G165300, Glyma.07G174400, Glyma.08G113500, Glyma.08G151100, Glyma.11G011500, Glyma.11G197700, Glyma.13G260100, Glyma.13G265800, Glyma.14G201000, Glyma.15G085500, Glyma.15G122200, Glyma.18G003500, Glyma.19G072900, Glyma.19G121300

Targets with a motif in a conserved element (67):
Glyma.01G018000, Glyma.01G138400, Glyma.01G139500, Glyma.01G213900, Glyma.02G056200, Glyma.02G213000, Glyma.03G184900, Glyma.03G200500, Glyma.04G022800, Glyma.05G046000, Glyma.05G081600, Glyma.05G233700, Glyma.05G242900, Glyma.05G247200, Glyma.06G056800, Glyma.07G023400, Glyma.07G083600, Glyma.07G097600, Glyma.07G159400, Glyma.08G050300, Glyma.08G061000, Glyma.08G071500, Glyma.08G141800, Glyma.09G019600, Glyma.09G036100,
Glyma.09G205000, Glyma.10G241600, Glyma.10G286000, Glyma.11G032200, Glyma.11G068000, Glyma.11G068800, Glyma.11G120200, Glyma.11G238400, Glyma.12G004600, Glyma.12G161600, Glyma.12G210800, Glyma.12G241200, Glyma.13G086700, Glyma.13G093700, Glyma.13G112200, Glyma.13G220300, Glyma.13G290600, Glyma.14G060500, Glyma.14G063300, Glyma.14G096300, Glyma.14G170400, Glyma.15G146700, Glyma.15G205100, Glyma.15G241200, Glyma.15G247800,
Glyma.17G047500, Glyma.17G116800, Glyma.17G117800, Glyma.17G157600, Glyma.17G163300, Glyma.17G163400, Glyma.18G075600, Glyma.18G151900, Glyma.18G270600, Glyma.18G284400, Glyma.19G063900, Glyma.19G185000, Glyma.19G185400, Glyma.19G191200, Glyma.19G224100, Glyma.19G263100, Glyma.20G211800
